Protoporphyrin-IX biosynthesis in Trichuris trichiura

Class: Porphyrin-containing compound metabolism. Proteins placed by automatic annotation (unreviewed entries).

Sub-pathway: protoporphyrinogen-IX from coproporphyrinogen-III (AdoMet route)
Step 1 of 1: coproporphyrinogen dehydrogenase (EC 1.3.98.3). Genes: TTRE_0000705801 (A0A077ZGH5)
  coproporphyrinogen III + 2 S-adenosyl-L-methionine = protoporphyrinogen IX + 2 5'-deoxyadenosine + 2 L-methionine + 2 CO2 [RHEA:15425]
